Organism: Schrenkiella parvula
Source: MapMan bin assignment (PLAZA 5.0)

Genes assigned to this bin (1):
- Sp5g27400

MapMan bin: Protein biosynthesis > ribosome biogenesis > rRNA biosynthesis > rRNA processing factor (APUM23)
Identifier: 17.1.1.3
Parent bin: Protein biosynthesis > ribosome biogenesis > rRNA biosynthesis
